# Styrene degradation - Pseudoduganella lutea
KEGG pathway plue00643
Organism: Pseudoduganella lutea (Prokaryotes > Bacteria > Betaproteobacteria > Pseudoduganella)
Derived from the reference map by orthology, which does not show that the pathway is active here.
Only part of this genome's gene assignments is listed here.
Class: Metabolism > Xenobiotics biodegradation and metabolism

Reactions:
4-Maleylacetoacetate <=> 4-Fumarylacetoacetate (R03181, EC 5.2.1.2). Catalysed by maleylacetoacetate isomerase: maiA (EWM63_16145).
4-Fumarylacetoacetate => Fumarate + Acetoacetate. Acetoacetate + Fumarate <=> 4-Fumarylacetoacetate + H2O (R01364, EC 3.7.1.2). Catalysed by fumarylacetoacetase: fahA (EWM63_25875).
Lactoyl-CoA => (S)-Lactate. Lactoyl-CoA + Acetate <=> (S)-Lactate + Acetyl-CoA (R05508, EC 2.8.3.1). Catalysed by propionate CoA-transferase: EWM63_18890.
